Valine, leucine and isoleucine degradation - Amycolatopsis bartoniae
KEGG pathway abar00280
Organism: Amycolatopsis bartoniae (Prokaryotes > Bacteria > Actinomycetota > Amycolatopsis)
Derived from the reference map by orthology, which does not show that the pathway is active here.
Class: Metabolism > Amino acid metabolism

Propanoyl-CoA metabolism, propanoyl-CoA => succinyl-CoA (module M00741, complete in this genome)
1. Propanoyl-CoA => (S)-Methylmalonyl-CoA. ATP + Propanoyl-CoA + HCO3- <=> ADP + Orthophosphate + (S)-Methylmalonyl-CoA (R01859, EC 6.4.1.3). Catalysed by acetyl-CoA/propionyl-CoA/long-chain acyl-CoA carboxylase, biotin carboxylase, biotin carboxyl carrier protein: AMYBAR_000838; propionyl-CoA/long-chain acyl-CoA carboxylase carboxyl transferase subunit: AMYBAR_000850; acyl-CoA carboxylase epsilon subunit: AMYBAR_000849.
2. (S)-Methylmalonyl-CoA <=> (R)-Methylmalonyl-CoA. (R)-Methylmalonyl-CoA <=> (S)-Methylmalonyl-CoA (R02765, EC 5.1.99.1). Catalysed by methylmalonyl-CoA/ethylmalonyl-CoA epimerase: mce (AMYBAR_006158).
3. (R)-Methylmalonyl-CoA <=> Succinyl-CoA (R00833, EC 5.4.99.2). Catalysed by methylmalonyl-CoA mutase: AMYBAR_000823, scpA (AMYBAR_000824).

Leucine degradation, leucine => acetoacetate + acetyl-CoA (module M00036, partly present)
1. L-Leucine <=> 4-Methyl-2-oxopentanoate. L-Leucine + 2-Oxoglutarate <=> 4-Methyl-2-oxopentanoate + L-Glutamate (R01090, EC 2.6.1.42). Catalysed by branched-chain amino acid aminotransferase: AMYBAR_003296, AMYBAR_005869.
2. 4-Methyl-2-oxopentanoate + Enzyme N6-(lipoyl)lysine => [Dihydrolipoyllysine-residue (2-methylpropanoyl)transferase] S-(3-methylbutanoyl)dihydrolipoyllysine. 4-Methyl-2-oxopentanoate + Thiamin diphosphate <=> 3-Methyl-1-hydroxybutyl-ThPP + CO2 (R07601, EC 1.2.4.4). Catalysed by 2-oxoisovalerate dehydrogenase E1 component subunit alpha: pdhA (AMYBAR_000099), AMYBAR_006635; 2-oxoisovalerate dehydrogenase E1 component subunit beta: AMYBAR_000098, AMYBAR_006636; 2-oxoisovalerate dehydrogenase E1 component: AMYBAR_005010. Then: 3-Methyl-1-hydroxybutyl-ThPP + Enzyme N6-(lipoyl)lysine <=> [Dihydrolipoyllysine-residue (2-methylpropanoyl)transferase] S-(3-methylbutanoyl)dihydrolipoyllysine + Thiamin diphosphate (R07602, EC 1.2.4.4). Catalysed by 2-oxoisovalerate dehydrogenase E1 component subunit alpha: pdhA, AMYBAR_006635; 2-oxoisovalerate dehydrogenase E1 component subunit beta: AMYBAR_000098, AMYBAR_006636; 2-oxoisovalerate dehydrogenase E1 component: AMYBAR_005010.
3. [Dihydrolipoyllysine-residue (2-methylpropanoyl)transferase] S-(3-methylbutanoyl)dihydrolipoyllysine => 3-Methylbutanoyl-CoA + Enzyme N6-(dihydrolipoyl)lysine. 3-Methylbutanoyl-CoA + Enzyme N6-(dihydrolipoyl)lysine <=> CoA + [Dihydrolipoyllysine-residue (2-methylpropanoyl)transferase] S-(3-methylbutanoyl)dihydrolipoyllysine (R04097, EC 2.3.1.168). Catalysed by 2-oxoisovalerate dehydrogenase E2 component (dihydrolipoyl transacylase): AMYBAR_000097.
4. Enzyme N6-(dihydrolipoyl)lysine => Enzyme N6-(lipoyl)lysine. Enzyme N6-(dihydrolipoyl)lysine + NAD+ <=> Enzyme N6-(lipoyl)lysine + NADH + H+ (R07618, EC 1.8.1.4). Catalysed by dihydrolipoyl dehydrogenase: lpdA (AMYBAR_005874), lpdA (AMYBAR_005973).
5. From the product of step 3: 3-Methylbutanoyl-CoA => 3-Methylcrotonyl-CoA. 3-Methylbutanoyl-CoA + FAD <=> 3-Methylcrotonyl-CoA + FADH2 (R04095, EC 1.3.8.7). Catalysed by acyl-CoA dehydrogenase: AMYBAR_003975, AMYBAR_004043, AMYBAR_004170, AMYBAR_004185, AMYBAR_004648, AMYBAR_006063, AMYBAR_006283, AMYBAR_006673.
6. 3-Methylcrotonyl-CoA => 3-Methylglutaconyl-CoA. ATP + 3-Methylcrotonyl-CoA + HCO3- <=> ADP + Orthophosphate + 3-Methylglutaconyl-CoA (R04138, EC 6.4.1.4). Catalysed by 3-methylcrotonyl-CoA carboxylase alpha subunit: AMYBAR_006291; 3-methylcrotonyl-CoA carboxylase beta subunit: AMYBAR_006292.
7. 3-Methylglutaconyl-CoA <=> (S)-3-Hydroxy-3-methylglutaryl-CoA. Reaction R02085. No gene is listed for this step.
8. (S)-3-Hydroxy-3-methylglutaryl-CoA => Acetoacetate. (S)-3-Hydroxy-3-methylglutaryl-CoA <=> Acetyl-CoA + Acetoacetate (R01360, EC 4.1.3.4). Catalysed by hydroxymethylglutaryl-CoA lyase: AMYBAR_000875, AMYBAR_002460, AMYBAR_004054, AMYBAR_004672.

Further reactions
- L-Leucine <=> 4-Methyl-2-oxopentanoate. L-Leucine + H2O + NAD+ <=> 4-Methyl-2-oxopentanoate + Ammonia + NADH + H+ (R01088, EC 1.4.1.9). Catalysed by leucine dehydrogenase: AMYBAR_006120.
- 3-Methyl-2-oxobutanoic acid + Thiamin diphosphate => 2-Methyl-1-hydroxypropyl-ThPP. 3-Methyl-2-oxobutanoic acid + Thiamin diphosphate <=> 2-Methyl-1-hydroxypropyl-ThPP + CO2 (R07599, EC 1.2.4.4). Catalysed by 2-oxoisovalerate dehydrogenase E1 component subunit alpha: pdhA, AMYBAR_006635; 2-oxoisovalerate dehydrogenase E1 component subunit beta: AMYBAR_000098, AMYBAR_006636; 2-oxoisovalerate dehydrogenase E1 component: AMYBAR_005010.
- 2-Methyl-1-hydroxypropyl-ThPP + Enzyme N6-(lipoyl)lysine <=> [Dihydrolipoyllysine-residue (2-methylpropanoyl)transferase] S-(2-methylpropanoyl)dihydrolipoyllysine + Thiamin diphosphate (R07600, EC 1.2.4.4). Catalysed by 2-oxoisovalerate dehydrogenase E1 component subunit alpha: pdhA, AMYBAR_006635; 2-oxoisovalerate dehydrogenase E1 component subunit beta: AMYBAR_000098, AMYBAR_006636; 2-oxoisovalerate dehydrogenase E1 component: AMYBAR_005010.
- (S)-3-Methyl-2-oxopentanoic acid + Thiamin diphosphate => 2-Methyl-1-hydroxybutyl-ThPP. (S)-3-Methyl-2-oxopentanoic acid + Thiamin diphosphate <=> 2-Methyl-1-hydroxybutyl-ThPP + CO2 (R07603, EC 1.2.4.4). Catalysed by 2-oxoisovalerate dehydrogenase E1 component subunit alpha: pdhA, AMYBAR_006635; 2-oxoisovalerate dehydrogenase E1 component subunit beta: AMYBAR_000098, AMYBAR_006636; 2-oxoisovalerate dehydrogenase E1 component: AMYBAR_005010.
- Enzyme N6-(lipoyl)lysine + 2-Methyl-1-hydroxybutyl-ThPP => [Dihydrolipoyllysine-residue (2-methylpropanoyl)transferase] S-(2-methylbutanoyl)dihydrolipoyllysine + Thiamin diphosphate. 2-Methyl-1-hydroxybutyl-ThPP + Enzyme N6-(lipoyl)lysine <=> [Dihydrolipoyllysine-residue (2-methylpropanoyl)transferase] S-(2-methylbutanoyl)dihydrolipoyllysine + Thiamin diphosphate (R07604, EC 1.2.4.4). Catalysed by 2-oxoisovalerate dehydrogenase E1 component subunit alpha: pdhA, AMYBAR_006635; 2-oxoisovalerate dehydrogenase E1 component subunit beta: AMYBAR_000098, AMYBAR_006636; 2-oxoisovalerate dehydrogenase E1 component: AMYBAR_005010.
- [Dihydrolipoyllysine-residue (2-methylpropanoyl)transferase] S-(2-methylbutanoyl)dihydrolipoyllysine => (S)-2-Methylbutanoyl-CoA + Enzyme N6-(dihydrolipoyl)lysine. (S)-2-Methylbutanoyl-CoA + Enzyme N6-(dihydrolipoyl)lysine <=> CoA + [Dihydrolipoyllysine-residue (2-methylpropanoyl)transferase] S-(2-methylbutanoyl)dihydrolipoyllysine (R03174, EC 2.3.1.168). Catalysed by 2-oxoisovalerate dehydrogenase E2 component (dihydrolipoyl transacylase): AMYBAR_000097.
- (S)-2-Methylbutanoyl-CoA => 2-Methylbut-2-enoyl-CoA. (S)-2-Methylbutanoyl-CoA + Acceptor <=> 2-Methylbut-2-enoyl-CoA + Reduced acceptor (R03172, EC 1.3.8.5, 1.3.8.7). Catalysed by acyl-CoA dehydrogenase: AMYBAR_003975, AMYBAR_004043, AMYBAR_004170, AMYBAR_004185, AMYBAR_004648, AMYBAR_006063, AMYBAR_006283, AMYBAR_006673; short-chain 2-methylacyl-CoA dehydrogenase: AMYBAR_006290.
- 2-Methylbut-2-enoyl-CoA => (2S,3S)-3-Hydroxy-2-methylbutanoyl-CoA. (2S,3S)-3-Hydroxy-2-methylbutanoyl-CoA <=> 2-Methylbut-2-enoyl-CoA + H2O (R04204, EC 4.2.1.17). Catalysed by enoyl-CoA hydratase: AMYBAR_000491, AMYBAR_002435, AMYBAR_003969, AMYBAR_004037, AMYBAR_004659, AMYBAR_004668, AMYBAR_006134; 3-hydroxyacyl-CoA dehydrogenase / enoyl-CoA hydratase / 3-hydroxybutyryl-CoA epimerase: AMYBAR_006279.
- (2S,3S)-3-Hydroxy-2-methylbutanoyl-CoA <=> 2-Methylacetoacetyl-CoA. (2S,3S)-3-Hydroxy-2-methylbutanoyl-CoA + NAD+ <=> 2-Methylacetoacetyl-CoA + NADH + H+ (R04203, EC 1.1.1.35). Catalysed by 3-hydroxyacyl-CoA dehydrogenase / enoyl-CoA hydratase / 3-hydroxybutyryl-CoA epimerase: AMYBAR_006279.
- 2-Methylacetoacetyl-CoA => Propanoyl-CoA + Acetyl-CoA. Propanoyl-CoA + Acetyl-CoA <=> CoA + 2-Methylacetoacetyl-CoA (R00927, EC 2.3.1.16). Catalysed by acetyl-CoA acyltransferase: AMYBAR_003732, AMYBAR_004653, AMYBAR_005462, AMYBAR_005534, AMYBAR_005551.
- Acetyl-CoA <=> Acetoacetyl-CoA. 2 Acetyl-CoA <=> CoA + Acetoacetyl-CoA (R00238, EC 2.3.1.16, 2.3.1.9). Catalysed by acetyl-CoA C-acetyltransferase: AMYBAR_003878, AMYBAR_003941, AMYBAR_003954, AMYBAR_004051, AMYBAR_004092, AMYBAR_004664, AMYBAR_005532, AMYBAR_006157, AMYBAR_006280, AMYBAR_006440, AMYBAR_007291; acetyl-CoA acyltransferase: AMYBAR_003732, AMYBAR_004653, AMYBAR_005462, AMYBAR_005534, AMYBAR_005551.
- [Dihydrolipoyllysine-residue (2-methylpropanoyl)transferase] S-(2-methylpropanoyl)dihydrolipoyllysine => 2-Methylpropanoyl-CoA + Enzyme N6-(dihydrolipoyl)lysine. 2-Methylpropanoyl-CoA + Enzyme N6-(dihydrolipoyl)lysine <=> CoA + [Dihydrolipoyllysine-residue (2-methylpropanoyl)transferase] S-(2-methylpropanoyl)dihydrolipoyllysine (R02662, EC 2.3.1.168). Catalysed by 2-oxoisovalerate dehydrogenase E2 component (dihydrolipoyl transacylase): AMYBAR_000097.
- 2-Methylpropanoyl-CoA => 2-Methylprop-2-enoyl-CoA. 2-Methylpropanoyl-CoA + Acceptor <=> 2-Methylprop-2-enoyl-CoA + Reduced acceptor (R02661, EC 1.3.8.5, 1.3.8.7). Catalysed by acyl-CoA dehydrogenase: AMYBAR_003975, AMYBAR_004043, AMYBAR_004170, AMYBAR_004185, AMYBAR_004648, AMYBAR_006063, AMYBAR_006283, AMYBAR_006673; short-chain 2-methylacyl-CoA dehydrogenase: AMYBAR_006290.
- 2-Methylprop-2-enoyl-CoA => (S)-3-Hydroxyisobutyryl-CoA. 2-Methylprop-2-enoyl-CoA + H2O <=> (S)-3-Hydroxyisobutyryl-CoA (R04224, EC 4.2.1.17). Catalysed by enoyl-CoA hydratase: AMYBAR_000491, AMYBAR_002435, AMYBAR_003969, AMYBAR_004037, AMYBAR_004659, AMYBAR_004668, AMYBAR_006134; 3-hydroxyacyl-CoA dehydrogenase / enoyl-CoA hydratase / 3-hydroxybutyryl-CoA epimerase: AMYBAR_006279.
- (S)-3-Hydroxyisobutyrate <=> (S)-Methylmalonate semialdehyde. (S)-3-Hydroxyisobutyrate + NAD+ <=> (S)-Methylmalonate semialdehyde + NADH + H+ (R05066, EC 1.1.1.31). Catalysed by 3-hydroxyisobutyrate dehydrogenase: AMYBAR_004316, AMYBAR_005349.
- (S)-Methylmalonate semialdehyde => Methylmalonate. (S)-Methylmalonate semialdehyde + NAD+ + H2O <=> Methylmalonate + NADH + H+ (R03869, EC 1.2.1.3). Catalysed by aldehyde dehydrogenase (NAD+): AMYBAR_000807, AMYBAR_002411, AMYBAR_002605, AMYBAR_003103, AMYBAR_003888, AMYBAR_003962, AMYBAR_004036, AMYBAR_004723, AMYBAR_005692.
- Methylmalonate => (R)-Methylmalonyl-CoA. Methylmalonate + CoA + ATP <=> (R)-Methylmalonyl-CoA + AMP + Diphosphate (R03383, EC 6.2.1.-). Catalysed by malonyl-CoA/methylmalonyl-CoA synthetase: AMYBAR_000691.
- 3-Methylcrotonyl-CoA <=> 3-Hydroxyisovaleryl-CoA. 3-Hydroxyisovaleryl-CoA <=> 3-Methylcrotonyl-CoA + H2O (R04137, EC 4.2.1.17). Catalysed by enoyl-CoA hydratase: AMYBAR_000491, AMYBAR_002435, AMYBAR_003969, AMYBAR_004037, AMYBAR_004659, AMYBAR_004668, AMYBAR_006134; 3-hydroxyacyl-CoA dehydrogenase / enoyl-CoA hydratase / 3-hydroxybutyryl-CoA epimerase: AMYBAR_006279.
- Acetoacetate <=> Acetoacetyl-CoA. Succinyl-CoA + Acetoacetate <=> Succinate + Acetoacetyl-CoA (R00410, EC 2.8.3.5). Catalysed by 3-oxoacid CoA-transferase subunit A: AMYBAR_005379; 3-oxoacid CoA-transferase subunit B: AMYBAR_005380.
- Acetoacetate => Acetoacetyl-CoA. ATP + Acetoacetate + CoA <=> AMP + Diphosphate + Acetoacetyl-CoA (R01357, EC 6.2.1.16). Catalysed by acetoacetyl-CoA synthetase: AMYBAR_000236, AMYBAR_005145.
- L-Valine <=> 3-Methyl-2-oxobutanoic acid. L-Valine + 2-Oxoglutarate <=> 3-Methyl-2-oxobutanoic acid + L-Glutamate (R01214, EC 2.6.1.42). Catalysed by branched-chain amino acid aminotransferase: AMYBAR_003296, AMYBAR_005869.
- L-Valine <=> 3-Methyl-2-oxobutanoic acid. L-Valine + H2O + NAD+ <=> 3-Methyl-2-oxobutanoic acid + Ammonia + NADH + H+ (R01434, EC 1.4.1.23, 1.4.1.9). Catalysed by leucine dehydrogenase: AMYBAR_006120; valine dehydrogenase (NAD+): AMYBAR_006037.
- 2-Methyl-3-oxopropanoate => Propanoyl-CoA. 2-Methyl-3-oxopropanoate + CoA + NAD+ <=> Propanoyl-CoA + CO2 + NADH + H+ (R00922, EC 1.2.1.27). Catalysed by malonate-semialdehyde dehydrogenase (acetylating) / methylmalonate-semialdehyde dehydrogenase: AMYBAR_001821, AMYBAR_003782.
- L-Isoleucine <=> (S)-3-Methyl-2-oxopentanoic acid. L-Isoleucine + 2-Oxoglutarate <=> (S)-3-Methyl-2-oxopentanoic acid + L-Glutamate (R02199, EC 2.6.1.42). Catalysed by branched-chain amino acid aminotransferase: AMYBAR_003296, AMYBAR_005869.
- L-3-Aminoisobutanoate <=> (S)-Methylmalonate semialdehyde. L-3-Aminoisobutanoate + 2-Oxoglutarate <=> (S)-Methylmalonate semialdehyde + L-Glutamate (R04188, EC 2.6.1.22). Catalysed by 4-aminobutyrate aminotransferase / (S)-3-amino-2-methylpropionate transaminase / 5-aminovalerate transaminase: gabT (AMYBAR_001477).

Modules complete in this genome
- Propanoyl-CoA metabolism, propanoyl-CoA => succinyl-CoA (M00741)
